Melanogenesis - Cuculus canorus (common cuckoo)
KEGG pathway cuca04916
Organism: Cuculus canorus (common cuckoo) (Eukaryotes > Animals > Birds > other Neoaves)
Projected from a reference pathway through KEGG orthologs, so not all of it need apply to this organism.
Only part of this genome's gene assignments is listed here.
Class: Organismal Systems > Endocrine system

Cutaneous melanin pigment plays a critical role in camouflage, mimicry, social communication, and protection against harmful effects of solar radiation. Melanogenesis is under complex regulatory control by multiple agents. The most important positive regulator of melanogenesis is the MC1 receptor with its ligands melanocortic peptides. MC1R activates the cyclic AMP (cAMP) response-element binding protein (CREB). Increased expression of MITF and its activation by phosphorylation (P) stimulate the transcription of tyrosinase (TYR), tyrosinase-related protein 1 (TYRP1), and dopachrome tautomerase (DCT), which produce melanin. Melanin synthesis takes place within specialized intracellular organelles named melanosomes. Melanin-containing melanosomes then move from the perinuclear region to the dendrite tips and are transferred to keratinocytes by a still not well-characterized mechanism.

## Interactions and regulation (reference wiring, genes placed by orthology)
* Key: -> activation, -| inhibition, => induced expression, =| repressed expression, --- binding, -+- dissociation, ..> indirect effect, -/- lost interaction, ... state change.
* POMC -> MC1R
* MC1R -> GNAS
* GNAS -> ADCY1 group (ADCY1, ADCY2, ADCY3, ADCY5, ADCY6, ADCY7, ADCY8, ADCY9)
* WNT2B group (WNT2B, WNT2, WNT3A, WNT3, WNT4, WNT5B, WNT5A, WNT6, WNT7B, WNT7A, WNT9B, WNT9A, WNT11, WNT16, WNT1) -> FZD2 group (FZD2, FZD3, FZD4, FZD5, FZD8, FZD6, FZD1, FZD7, FZD10, FZD9) (phosphorylation)
* FZD2 group -> 104055938 [GNAO]/104058397 [GNAQ]/128850251 [GNAQ] (phosphorylation)
* 104055938 [GNAO]/104058397 [GNAQ]/128850251 [GNAQ] -> DVL1/DVL3 (phosphorylation)
* DVL1/DVL3 -| GSK3B
* GSK3B -| CTNNB1 (phosphorylation)
* CTNNB1 -> TCF7 group (TCF7, TCF7L1, TCF7L2, LEF1)
* TCF7 group => MITF
* ASIP -| MC1R
* PRKACB -> the complex of EP300/CREBBP + CREB1 group (CREB1, CREB3L3, CREB3, CREB3L2, CREB3L1) (phosphorylation)
* the complex of EP300/CREBBP + CREB1 group => MITF
* KITLG -> KIT
* KIT -> HRAS/KRAS/NRAS
* HRAS/KRAS/NRAS -> RAF1
* RAF1 -> MAP2K1/MAP2K2 (phosphorylation)
* MAP2K1/MAP2K2 -> MAPK1 (phosphorylation)
* MAPK1 -> MITF (phosphorylation)
* MITF => TYR; TYRP1; DCT
* GNAI3 group (GNAI3, GNAI1, GNAI2, 104055938 [GNAO]) -> PLCB4/PLCB1/PLCB2
* PLCB4/PLCB1/PLCB2 is linked to CALM1 group (CALM1, CALM2, CALML4, 104061442 [CALM]) via Calcium cation
* PLCB4/PLCB1/PLCB2 is linked to PRKCA/PRKCB/PRKCG via Diacylglycerol
* CALM1 group -> CAMK2D group (CAMK2D, CAMK2A, CAMK2B, CAMK2G)
* PRKCA/PRKCB/PRKCG ..> PRKACB
* PRKCB -> TYR (phosphorylation)

## Genes
* WNT2B (104060015): wingless-type MMTV integration site family, member 2 [K00182]
* WNT2 (104064322): wingless-type MMTV integration site family, member 2 [K00182]
* WNT3A (104056950): wingless-type MMTV integration site family, member 3 [K00312]
* WNT3 (104064877): wingless-type MMTV integration site family, member 3 [K00312]
* WNT4 (104065417): wingless-type MMTV integration site family, member 4 [K00408]
* WNT5B (104055905): wingless-type MMTV integration site family, member 5 [K00444]
* WNT5A (104068331): wingless-type MMTV integration site family, member 5 [K00444]
* WNT6 (104056318): wingless-type MMTV integration site family, member 6 [K00445]
* TYR (104064099): tyrosinase [K00505; EC 1.14.18.1]
* TYRP1 (104068710): 5,6-dihydroxyindole-2-carboxylic acid oxidase [K00506; EC 1.14.18.-]
* WNT7B (104062821): wingless-type MMTV integration site family, member 7 [K00572]
* WNT7A (104064626): wingless-type MMTV integration site family, member 7 [K00572]
* WNT9B (104055023): wingless-type MMTV integration site family, member 9 [K01064]
* WNT9A (104056949): wingless-type MMTV integration site family, member 9 [K01064]
* WNT11 (104064128): wingless-type MMTV integration site family, member 11 [K01384]
* WNT16 (104061632): wingless-type MMTV integration site family, member 16 [K01558]
* DCT (104054872): LOW QUALITY PROTEIN: L-dopachrome tautomerase [K01827; EC 5.3.3.12]
* CTNNB1 (104068836): catenin beta 1 [K02105]
* CALM1 (104059610): calmodulin [K02183]
* 104061442: calmodulin, striated muscle [K02183]
* CALM2 (104062215): calmodulin [K02183]
* CALML4 (104065198): LOW QUALITY PROTEIN: calmodulin-like protein 4 [K02183]
* FZD2 (104064885): frizzled 2 [K02235]
* FZD3 (104061792): frizzled 3 [K02329]
* DVL1 (104055593): segment polarity protein dishevelled [K02353]
* DVL3 (104057823): segment polarity protein dishevelled [K02353]
* FZD4 (104064103): frizzled-4 [K02354]
* FZD5 (104058282): frizzled 5/8 [K02375]
* FZD8 (104066667): frizzled 5/8 [K02375]
* FZD6 (104056765): frizzled 6 [K02376]
* FZD1 (104057523): frizzled 1/7 [K02432]
* FZD7 (104058318): frizzled 1/7 [K02432]
* TCF7 (104060926): transcription factor 7 isoform X1 [K02620]
* PRKCA (104061975): protein kinase C alpha type isoform X1 [K02677; EC 2.7.11.13]
* HRAS (104068924): GTPase HRas [K02833]
* FZD10 (104054677): frizzled-10 [K02842]
* FZD9 (104057332): frizzled-9 [K02842]
* GSK3B (104055817): LOW QUALITY PROTEIN: glycogen synthase kinase-3 beta [K03083; EC 2.7.11.26]
* WNT1 (104055017): wingless-type MMTV integration site family, member 1 [K03209]
* MC1R (104061247): melanocortin 1 receptor [K04199]
* PRKACB (104055210): cAMP-dependent protein kinase catalytic subunit beta [K04345; EC 2.7.11.11]
* RAF1 (104064618): RAF proto-oncogene serine/threonine-protein kinase isoform X1 [K04366; EC 2.7.11.1]
* MAP2K1 (104065161): dual specificity mitogen-activated protein kinase kinase 1 [K04368; EC 2.7.12.2]
* MAP2K2 (104056230): dual specificity mitogen-activated protein kinase kinase 2 [K04369; EC 2.7.12.2]
* MAPK1 (104064060): mitogen-activated protein kinase 1 [K04371; EC 2.7.11.24]
* TCF7L1 (104067006): transcription factor 7-like 1 isoform X1 [K04490]
* TCF7L2 (104067818): transcription factor 7-like 2 isoform X1 [K04491]
* LEF1 (104062883): lymphoid enhancer-binding factor 1 isoform X1 [K04492]
* EP300 (104055501): histone acetyltransferase p300 isoform X1 [K04498; EC 2.3.1.48]
* CREBBP (104068132): CREB-binding protein isoform X1 [K04498; EC 2.3.1.48]
* CAMK2D (104059107): calcium/calmodulin-dependent protein kinase type II subunit delta isoform X1 [K04515; EC 2.7.11.17]
* CAMK2A (104059500): calcium/calmodulin-dependent protein kinase type II subunit alpha isoform X1 [K04515; EC 2.7.11.17]
* CAMK2B (104067000): calcium/calmodulin-dependent protein kinase type II subunit beta isoform X1 [K04515; EC 2.7.11.17]
* CAMK2G (104067924): calcium/calmodulin-dependent protein kinase type II subunit gamma isoform X1 [K04515; EC 2.7.11.17]
* 104055938: guanine nucleotide-binding protein G(o) subunit alpha [K04534]
* GNAI3 (104062293): guanine nucleotide-binding protein G(k) subunit alpha [K04630]
* GNAI1 (104066031): guanine nucleotide-binding protein G(i) subunit alpha-1 [K04630]
* GNAI2 (104066710): guanine nucleotide-binding protein G(i) subunit alpha-2 [K04630]
* GNAS (104067485): guanine nucleotide-binding protein G(s) subunit alpha isoform X2 [K04632]
* 104058397: guanine nucleotide-binding protein G(q) subunit alpha [K04634]
* 128850251: guanine nucleotide-binding protein G(q) subunit alpha-like [K04634]
* KIT (104067161): mast/stem cell growth factor receptor Kit isoform X1 [K05091; EC 2.7.10.1]
* POMC (104061783): proopiomelanocortin [K05228]
* KITLG (104058430): KIT ligand [K05461]
* PLCB4 (104055376): 1-phosphatidylinositol 4,5-bisphosphate phosphodiesterase beta-4 isoform X1 [K05858; EC 3.1.4.11]
* PLCB1 (104055439): 1-phosphatidylinositol 4,5-bisphosphate phosphodiesterase beta-1 [K05858; EC 3.1.4.11]
* PLCB2 (104064431): 1-phosphatidylinositol 4,5-bisphosphate phosphodiesterase beta-2 [K05858; EC 3.1.4.11]
* CREB1 (104058280): cyclic AMP-responsive element-binding protein 1 isoform X1 [K05870]
* KRAS (104067113): GTPase KRas isoform X1 [K07827]
* NRAS (104067100): GTPase NRas [K07828]
* ADCY1 (104065956): LOW QUALITY PROTEIN: adenylate cyclase type 1 [K08041; EC 4.6.1.1]
* ADCY2 (104067554): adenylate cyclase type 2 [K08042; EC 4.6.1.1]
* ADCY3 (104061819): adenylate cyclase type 3 [K08043; EC 4.6.1.1]
* ADCY5 (104067688): adenylate cyclase type 5 [K08045; EC 4.6.1.1]
* ADCY6 (104055011): adenylate cyclase type 6 [K08046; EC 4.6.1.1]
* ADCY7 (104068389): adenylate cyclase type 7 [K08047; EC 4.6.1.1]
* ADCY8 (104058511): adenylate cyclase type 8 isoform X1 [K08048; EC 4.6.1.1]
* ADCY9 (104068131): adenylate cyclase type 9 isoform X1 [K08049; EC 4.6.1.1]
* ASIP (104063219): agouti signaling protein [K08725]
* CREB3L3 (104056228): cyclic AMP-responsive element-binding protein 3-like protein 3 [K09048]
* CREB3 (104056598): cyclic AMP-responsive element-binding protein 3 isoform X1 [K09048]
* CREB3L2 (104058972): cyclic AMP-responsive element-binding protein 3-like protein 2 isoform X1 [K09048]
* CREB3L1 (104067288): cyclic AMP-responsive element-binding protein 3-like protein 1 isoform X1 [K09048]
* MITF (104061214): microphthalmia-associated transcription factor isoform X1 [K09455]
* EDN1 (104062155): endothelin-1 [K16366]
* PRKCB (104065068): protein kinase C beta type isoform X1 [K19662; EC 2.7.11.13]
* PRKCG (104064246): protein kinase C gamma type [K19663; EC 2.7.11.13]
